Terpenoid backbone biosynthesis in Pseudomonas psychrophila RGCB 166
Subsystem of AGORA2 Pseudomonas psychrophila RGCB 166, a genome-scale metabolic model of Pseudomonas psychrophila RGCB 166, version 2.01. It holds 14 reactions and 8 genes.
Reactions are grouped by the subsystem they have in other AGORA2 strains.

- Glyceraldehyde 3-phosphate + H+ + Pyruvate -> CO2 + 1-deoxy-D-xylulose 5-phosphate in the cytoplasm. 1-deoxy-D-xylulose 5-phosphate synthase (EC 4.1.3.37), encoded by TU76_RS05675.
- 1-deoxy-D-xylulose 5-phosphate + H+ + NADPH <-> 2-C-methyl-D-erythritol 4-phosphate + NADP+ in the cytoplasm. 1-deoxy-D-xylulose reductoisomerase, reversible (EC 1.1.1.267), encoded by TU76_RS07615.
- 2-C-methyl-D-erythritol 4-phosphate + CTP + H+ -> 4-(cytidine 5-diphospho)-2-C-methyl-D-erythritol + Diphosphate in the cytoplasm. 2-C-methyl-D-erythritol 4-phosphate cytidylyltransferase (EC 2.7.7.60), encoded by TU76_RS07695.
- 4-(cytidine 5-diphospho)-2-C-methyl-D-erythritol + ATP -> 2-phospho-4-(cytidine 5-diphospho)-2-C-methyl-D-erythritol + ADP + H+ in the cytoplasm. 4-(cytidine 5-diphospho)-2-C-methyl-D-erythritol kinase (EC 2.7.1.148), encoded by TU76_RS06335.
- 2-phospho-4-(cytidine 5-diphospho)-2-C-methyl-D-erythritol -> 2-C-methyl-D-erythritol 2,4-cyclodiphosphate + CMP in the cytoplasm. 2-C-methyl-D-erythritol 2,4-cyclodiphosphate synthase (EC 4.6.1.12), encoded by TU76_RS07715.
- 2-C-methyl-D-erythritol 2,4-cyclodiphosphate + NADH -> 1-hydroxy-2-methyl-2-(E)-butenyl 4-diphosphate + H2O + NAD+ in the cytoplasm. 2C-methyl-D-erythritol 2,4 cyclodiphosphate dehydratase (EC 1.17.7.1), encoded by TU76_RS03995.
- 1-hydroxy-2-methyl-2-(E)-butenyl 4-diphosphate + H+ + NADH -> Dimethylallyl diphosphate + H2O + NAD+ in the cytoplasm. 1-hydroxy-2-methyl-2-(E)-butenyl 4-diphosphate reductase (dmpp) (EC 1.17.1.2), encoded by TU76_RS04985.
- 1-hydroxy-2-methyl-2-(E)-butenyl 4-diphosphate + H+ + NADPH <-> Dimethylallyl diphosphate + H2O + NADP+ in the cytoplasm. 4-hydroxy-3-methylbut-2-enyl diphosphate reductase (NADP), reversible (EC 1.17.1.2), encoded by TU76_RS04985.
- 1-hydroxy-2-methyl-2-(E)-butenyl 4-diphosphate + H+ + NADH -> H2O + Isopentenyl diphosphate + NAD+ in the cytoplasm. 1-hydroxy-2-methyl-2-(E)-butenyl 4-diphosphate reductase (ipdp) (EC 1.17.1.2), encoded by TU76_RS04985.
- all-trans-Heptaprenyl diphosphate + Isopentenyl diphosphate -> all-trans-Octaprenyl diphosphate + Diphosphate in the cytoplasm. all-trans-Heptaprenyltransferase (EC 2.5.1.90), no gene assigned.
- all-trans-Hexaprenyl diphosphate + Isopentenyl diphosphate -> all-trans-Heptaprenyl diphosphate + Diphosphate in the cytoplasm. trans-hexaprenyltranstransferase (EC 2.5.1.30), no gene assigned.
- Farnesyl diphosphate + 3 Isopentenyl diphosphate -> all-trans-Hexaprenyl diphosphate + 3 Diphosphate in the cytoplasm. Hexaprenyl-pyrophosphate-synthase (EC 2.5.1.83), no gene assigned.
- 1-hydroxy-2-methyl-2-(E)-butenyl 4-diphosphate + H+ + NADPH -> H2O + Isopentenyl diphosphate + NADP+ in the cytoplasm. isopentenyl-diphosphateNAD(P)+ oxidoreductase (EC 1.17.1.2), encoded by TU76_RS04985.
- 4-hydroxybenzoate + all-trans-Nonaprenyl diphosphate; solanesyl diphosphate <-> Nonaprenyl-4-hydroxybenzoate + Diphosphate in the cytoplasm. solanesyl-diphosphate:4-hydroxybenzoate nonaprenyltransferase, encoded by TU76_RS23360.

Genes: TU76_RS06335, TU76_RS04985, TU76_RS07615, TU76_RS05675, TU76_RS03995, TU76_RS07715, TU76_RS07695, TU76_RS23360